Organism: Carica papaya
Source: MapMan bin assignment (PLAZA 5.0)

Regulatory factor (1):
Cpa.g.sc17.203

Regulatory factor (3):
Cpa.g.sc184.3, Cpa.g.sc55.37, Cpa.g.sc57.84

MapMan bin: Photosynthesis > photophosphorylation > photosystem II > photosynthetic acclimation > thylakoid grana stacking
Identifier: 1.1.1.5.4
Parent bin: Photosynthesis > photophosphorylation > photosystem II > photosynthetic acclimation
Child terms with annotated genes: Photosynthesis > photophosphorylation > photosystem II > photosynthetic acclimation > thylakoid grana stacking > regulatory factor (RIQ) (1); Photosynthesis > photophosphorylation > photosystem II > photosynthetic acclimation > thylakoid grana stacking > regulatory factor (CURT) (3)
